Organism: Gallus gallus

Ligands in cell-cell communication lists:
1. ANGPTL1: listed by ConnectomeDB2025; inferred from the human pair; PMID 22660330
2. ANGPTL2: listed by ConnectomeDB2025; inferred from the human pair; PMID 22660330, 26056041
3. ANGPTL5: listed by ConnectomeDB2025; inferred from the human pair; PMID 22660330
4. ANGPTL7: listed by ConnectomeDB2025; inferred from the human pair; PMID 22660330
5. BF2: listed by ConnectomeDB2025; inferred from the human pair; PMID 12853576, 12897781, 21270408, 21559424, 9531263, 19858347
6. BSG (Basigin): listed by ConnectomeDB2025; inferred from the human pair; PMID 19350111
7. CD1D: listed by ConnectomeDB2025; inferred from the human pair; PMID 19124746
8. COL1A1 (Collagen alpha-1(I) chain): listed by ConnectomeDB2025; inferred from the human pair; PMID 10961879
9. COL1A2 (Collagen alpha-2(I) chain): listed by ConnectomeDB2025; inferred from the human pair; PMID 10961879
10. LGALS8: listed by ConnectomeDB2025; inferred from the human pair; PMID 38232701
11. MHCY6: listed by ConnectomeDB2025; inferred from the human pair; PMID 12853576, 12874224, 15718280, 9933109, 10190906, 15670976, 21559424
12. SEMA4B: listed by ConnectomeDB2025; inferred from the human pair; PMID 29467366

Receptor: IGSF1